Organism: Duganella guangzhouensis. Proteins placed by automatic annotation (unreviewed entries).

Member: phenylacetate--CoA ligase (EC 6.2.1.30). Genes: paaF (GJ699_32740, A0A6I2LAG9)
  2-phenylacetate + ATP + CoA = phenylacetyl-CoA + AMP + diphosphate [RHEA:20956]

Pathway: phenylacetate degradation (aromatic compound metabolism) in Duganella guangzhouensis.
